Nucleotide interconversion in Klebsiella michiganensis M1
Subsystem of AGORA2 Klebsiella michiganensis M1, a genome-scale metabolic model of Klebsiella michiganensis M1, version 2.01. It holds 69 reactions and 48 genes.
Reactions are grouped by the subsystem they have in other AGORA2 strains.

reaction | equation | compartment | EC | gene rule | PMID
2,3-Cyclic UMP 3-nucleotidohydrolase | 2,3-cyclic UMP(1-) + H2O => 3-UMP(2-) + H+ | cytoplasm | 3.1.4.16 | Klebsiella_michiganensis_M1__.RAST.CDS.1567 | -
2,3-Cyclic CMP 3-nucleotidohydrolase | 2,3-Cyclic CMP + H2O => 3-cmp + H+ | cytoplasm | 3.1.4.16 | Klebsiella_michiganensis_M1__.RAST.CDS.1567 | -
2,3-Cyclic AMP 3-nucleotidohydrolase | 2,3-Cyclic AMP + H2O => 3-AMP(2-) + H+ | cytoplasm | 3.1.4.16 | Klebsiella_michiganensis_M1__.RAST.CDS.1567 | -
2,3-Cyclic GMP 3-nucleotidohydrolase | 2,3-Cyclic GMP + H2O => 3-GMP + H+ | cytoplasm | 3.1.4.16 | Klebsiella_michiganensis_M1__.RAST.CDS.1567 | -
Adenylate Kinase | AMP + ATP <=> 2 ADP | cytoplasm | 2.7.4.3 | Klebsiella_michiganensis_M1__.RAST.CDS.2395 | -
Adenylate Cyclase | ATP => 3,5-cyclic AMP(1-) + Diphosphate | cytoplasm | 4.6.1.1 | Klebsiella_michiganensis_M1__.RAST.CDS.341 or Klebsiella_michiganensis_M1__.RAST.CDS.1270 or Klebsiella_michiganensis_M1__.RAST.CDS.341 or Klebsiella_michiganensis_M1__.RAST.CDS.1270 | -
ADPribose Diphosphatase | ADPribose + H2O => AMP + 2 H+ + alpha-D-Ribose 5-phosphate | cytoplasm | 3.6.1.13 | Klebsiella_michiganensis_M1__.RAST.CDS.968 or Klebsiella_michiganensis_M1__.RAST.CDS.326 | -
AMP nucleosidase | AMP + H2O => Adenine + alpha-D-Ribose 5-phosphate | cytoplasm | 3.2.2.4 | Klebsiella_michiganensis_M1__.RAST.CDS.4642 | -
adenine deaminase | Adenine + H2O + H+ => Hypoxanthine + Ammonium | cytoplasm | 3.5.4.2 | Klebsiella_michiganensis_M1__.RAST.CDS.4854 | -
hypoxanthine dehydrogenase | H2O + Hypoxanthine + NAD+ => H+ + NADH + Xanthine | cytoplasm | 1.17.1.4 | Klebsiella_michiganensis_M1__.RAST.CDS.4440 or Klebsiella_michiganensis_M1__.RAST.CDS.4439 | -
Purine-Nucleoside Phosphorylase (Xanthosine) | phosphate + xanthosine <=> alpha-D-Ribose 1-phosphate + Xanthine | cytoplasm | 2.4.2.-, 2.4.2.1 | Klebsiella_michiganensis_M1__.RAST.CDS.3295 or Klebsiella_michiganensis_M1__.RAST.CDS.1832 or Klebsiella_michiganensis_M1__.RAST.CDS.5118 | -
Purine-Nucleoside Phosphorylase (Adenosine) | Adenosine + phosphate <=> Adenine + alpha-D-Ribose 1-phosphate | cytoplasm | 2.4.2.1 | Klebsiella_michiganensis_M1__.RAST.CDS.1832 or Klebsiella_michiganensis_M1__.RAST.CDS.3295 or Klebsiella_michiganensis_M1__.RAST.CDS.5118 | -
Ap4A hydrolase | P(1),P(4)-bis(5-adenosyl) tetraphosphate(4-) + H2O => 2 ADP + 2 H+ | cytoplasm | 3.6.1.41 | Klebsiella_michiganensis_M1__.RAST.CDS.1908 | -
3, 5-Bisphosphate Nucleotidase | H2O + adenosine 3,5-bismonophosphate(4-) => AMP + phosphate | cytoplasm | 3.1.3.7, 3.1.3.97 | Klebsiella_michiganensis_M1__.RAST.CDS.1569 | -
ATPcytidine 5-Phosphotransferase | ATP + Cytidine => ADP + CMP + H+ | cytoplasm | 2.7.1.213, 2.7.1.48 | Klebsiella_michiganensis_M1__.RAST.CDS.4782 | -
cytidine kinase (GTP) | Cytidine + GTP => CMP + GDP + H+ | cytoplasm | 2.7.1.213, 2.7.1.48 | Klebsiella_michiganensis_M1__.RAST.CDS.4782 | -
Cytidylate Kinase (CMP) | ATP + CMP <=> ADP + CDP | cytoplasm | 2.7.4.14, 2.7.4.25 | Klebsiella_michiganensis_M1__.RAST.CDS.2941 | -
Nucleoside-Diphosphate Kinase (ATP:CDP) | ATP + CDP <=> ADP + CTP | cytoplasm | 2.7.4.6 | Klebsiella_michiganensis_M1__.RAST.CDS.5222 | -
dCTP deaminase | CTP + H2O + H+ => Ammonium + UTP | cytoplasm | 3.5.4.13 | Klebsiella_michiganensis_M1__.RAST.CDS.4781 | -
CTP Synthase (NH3) | ATP + Ammonium + UTP => ADP + CTP + 2 H+ + phosphate | cytoplasm | 6.3.4.2 | Klebsiella_michiganensis_M1__.RAST.CDS.5589 or Klebsiella_michiganensis_M1__.RAST.CDS.3296 or Klebsiella_michiganensis_M1__.RAST.CDS.3021 | -
ribonucleoside-triphosphate reductase (CTP) | CTP + Reduced thioredoxin => dCTP + H2O + Oxidized thioredoxin | cytoplasm | 1.17.4.2 | Klebsiella_michiganensis_M1__.RAST.CDS.1608 | -
dCTP deaminase | dCTP + H2O + H+ => dUTP + Ammonium | cytoplasm | 3.5.4.13 | Klebsiella_michiganensis_M1__.RAST.CDS.4781 | -
Nucleoside-Diphosphate Kinase (ATP:dUDP) | ATP + dUDP <=> ADP + dUTP | cytoplasm | 2.7.4.6 | Klebsiella_michiganensis_M1__.RAST.CDS.5222 | -
Nucleoside-Diphosphate Kinase (ATP:dCDP) | ATP + dCDP <=> ADP + dCTP | cytoplasm | 2.7.4.6 | Klebsiella_michiganensis_M1__.RAST.CDS.5222 | -
UTPcytidine 5-phosphotransferase | Cytidine + UTP => CMP + H+ + UDP | cytoplasm | 2.7.1.48 | Klebsiella_michiganensis_M1__.RAST.CDS.4782 | -
Nucleoside-Diphosphate Kinase (ATP:UDP) | ATP + UDP <=> ADP + UTP | cytoplasm | 2.7.4.6 | Klebsiella_michiganensis_M1__.RAST.CDS.5222 | -
ribonucleoside-triphosphate reductase (UTP) | Reduced thioredoxin + UTP => dUTP + H2O + Oxidized thioredoxin | cytoplasm | 1.17.4.2 | Klebsiella_michiganensis_M1__.RAST.CDS.1608 | -
Ribonucleoside-Diphosphate Reductase (CDP) | CDP + Reduced thioredoxin => dCDP + H2O + Oxidized thioredoxin | cytoplasm | 1.17.4.1 | Klebsiella_michiganensis_M1__.RAST.CDS.4980 or (Klebsiella_michiganensis_M1__.RAST.CDS.5432 and Klebsiella_michiganensis_M1__.RAST.CDS.5433 and Klebsiella_michiganensis_M1__.RAST.CDS.5431) or Klebsiella_michiganensis_M1__.RAST.CDS.4979 | -
Cytidylate Kinase (dCMP) | ATP + dCMP <=> ADP + dCDP | cytoplasm | 2.7.4.13, 2.7.4.14, 2.7.4.25 | Klebsiella_michiganensis_M1__.RAST.CDS.2941 | -
Deoxyguanylate Kinase (dGMP:ATP) | ATP + dGMP <=> ADP + dGDP | cytoplasm | 2.7.4.12, 2.7.4.13, 2.7.4.8 | Klebsiella_michiganensis_M1__.RAST.CDS.922 or Klebsiella_michiganensis_M1__.RAST.CDS.1463 | -
Nucleoside-Diphosphate Kinase (ATP:dGDP) | ATP + dGDP <=> ADP + dGTP | cytoplasm | 2.7.4.6 | Klebsiella_michiganensis_M1__.RAST.CDS.5222 | -
Nucleoside triphosphate tripolyhydrolase | dGTP + H2O => Deoxyguanosine + triphosphate(5-) | cytoplasm | 3.1.5.1 | Klebsiella_michiganensis_M1__.RAST.CDS.2057 | -
adenylate kinase (Inorganic triphosphate) | AMP + triphosphate(5-) <=> ADP + Diphosphate | cytoplasm | 2.7.4.3 | Klebsiella_michiganensis_M1__.RAST.CDS.2395 | -
Deoxyuridine Kinase (ATP:Deoxyuridine) | ATP + Deoxyuridine => ADP + dUMP + H+ | cytoplasm | 2.7.1.145, 2.7.1.21 | Klebsiella_michiganensis_M1__.RAST.CDS.4376 | -
Thymidylate Synthase | dUMP + 5,10-Methylenetetrahydrofolate => 7,8-Dihydrofolate + dTMP | cytoplasm | 2.1.1.45 | Klebsiella_michiganensis_M1__.RAST.CDS.13 | -
DTMP Kinase | ATP + dTMP => ADP + dTDP | cytoplasm | 2.7.4.12, 2.7.4.13, 2.7.4.9 | Klebsiella_michiganensis_M1__.RAST.CDS.3220 | -
Nucleoside-Diphosphate Kinase (ATP:dTDP) | ATP + dTDP <=> ADP + dTTP | cytoplasm | 2.7.4.6 | Klebsiella_michiganensis_M1__.RAST.CDS.5222 | -
Deoxyuridine Phosphorylase | Deoxyuridine + phosphate <=> 2-Deoxy-D-ribose 1-phosphate + uracil | cytoplasm | 2.4.2.1, 2.4.2.2, 2.4.2.3, 2.4.2.4 | Klebsiella_michiganensis_M1__.RAST.CDS.3295 or Klebsiella_michiganensis_M1__.RAST.CDS.1832 | -
guanosine-5-triphosphate,3-diphosphate diphosphatase | Guanosine 3-diphosphate 5-triphosphate + H2O => H+ + phosphate + Guanosine 3,5-bis(diphosphate) | cytoplasm | 3.6.1.40 | Klebsiella_michiganensis_M1__.RAST.CDS.1249 | -
guanosine-3,5-bis(diphosphate) 3-diphosphatase | H2O + Guanosine 3,5-bis(diphosphate) => GDP + Diphosphate | cytoplasm | 3.1.7.2 | Klebsiella_michiganensis_M1__.RAST.CDS.924 | -
Inosine hydrolase | H2O + Inosine => Hypoxanthine + D-ribose | cytoplasm | 3.2.2.8 | Klebsiella_michiganensis_M1__.RAST.CDS.3705 or Klebsiella_michiganensis_M1__.RAST.CDS.1878 | -
Nucleoside-Diphosphate Kinase (ATP:GDP) | ATP + GDP <=> ADP + GTP | cytoplasm | 2.7.4.6 | Klebsiella_michiganensis_M1__.RAST.CDS.5222 | -
5-Nucleotidase (dAMP) | dAMP(2-) + H2O => 2-deoxyadenosine + phosphate | cytoplasm | 3.1.3.5, 3.1.3.89 | Klebsiella_michiganensis_M1__.RAST.CDS.2400 | -
Deoxyadenosine Deaminase | 2-deoxyadenosine + H2O + H+ => Deoxyinosine + Ammonium | cytoplasm | 3.5.4.4 | Klebsiella_michiganensis_M1__.RAST.CDS.4148 | -
5-Nucleotidase (AMP) | AMP + H2O => Adenosine + phosphate | cytoplasm | 3.1.3.5 | Klebsiella_michiganensis_M1__.RAST.CDS.2400 | -
5-Nucleotidase (dGMP) | dGMP + H2O => Deoxyguanosine + phosphate | cytoplasm | 3.1.3.5, 3.1.3.89 | Klebsiella_michiganensis_M1__.RAST.CDS.2400 | -
Ribonucleoside-Diphosphate Reductase (ADP) | ADP + Reduced thioredoxin => dADP + H2O + Oxidized thioredoxin | cytoplasm | 1.17.4.1 | Klebsiella_michiganensis_M1__.RAST.CDS.4980 or (Klebsiella_michiganensis_M1__.RAST.CDS.5432 and Klebsiella_michiganensis_M1__.RAST.CDS.5433 and Klebsiella_michiganensis_M1__.RAST.CDS.5431) or Klebsiella_michiganensis_M1__.RAST.CDS.4979 | -
guanylate kinase (GMPdATP) | dATP + GMP <=> dADP + GDP | cytoplasm | 2.7.4.8 | Klebsiella_michiganensis_M1__.RAST.CDS.1463 or Klebsiella_michiganensis_M1__.RAST.CDS.922 | -
Nucleoside-Diphosphate Kinase (ATP:dADP) | ATP + dADP <=> ADP + dATP | cytoplasm | 2.7.4.6 | Klebsiella_michiganensis_M1__.RAST.CDS.5222 | -
ATP:AMP Phosphotransferase Ec:2.7.4.11 | ATP + dAMP(2-) <=> ADP + dADP | cytoplasm | 2.7.4.11 | Klebsiella_michiganensis_M1__.RAST.CDS.2395 | -
Ribonucleoside-Diphosphate Reductase (GDP) | GDP + Reduced thioredoxin => dGDP + H2O + Oxidized thioredoxin | cytoplasm | 1.17.4.1 | Klebsiella_michiganensis_M1__.RAST.CDS.4980 or (Klebsiella_michiganensis_M1__.RAST.CDS.5433 and Klebsiella_michiganensis_M1__.RAST.CDS.5432 and Klebsiella_michiganensis_M1__.RAST.CDS.5431) or Klebsiella_michiganensis_M1__.RAST.CDS.4979 | -
Ribonucleoside-Diphosphate Reductase (UDP) | Reduced thioredoxin + UDP => dUDP + H2O + Oxidized thioredoxin | cytoplasm | 1.17.4.1 | Klebsiella_michiganensis_M1__.RAST.CDS.4980 or (Klebsiella_michiganensis_M1__.RAST.CDS.5431 and Klebsiella_michiganensis_M1__.RAST.CDS.5433 and Klebsiella_michiganensis_M1__.RAST.CDS.5432) or Klebsiella_michiganensis_M1__.RAST.CDS.4979 | -
ribonucleoside-triphosphate reductase (ATP) | ATP + Reduced thioredoxin => dATP + H2O + Oxidized thioredoxin | cytoplasm | 1.17.4.2 | Klebsiella_michiganensis_M1__.RAST.CDS.1608 | -
ribonucleoside-triphosphate reductase (GTP) | GTP + Reduced thioredoxin => dGTP + H2O + Oxidized thioredoxin | cytoplasm | 1.17.4.2 | Klebsiella_michiganensis_M1__.RAST.CDS.1608 | -
Sulfate Adenylyltransferase | ATP + H+ + sulfate => 5-adenylyl sulfate(2-) + Diphosphate | cytoplasm | 2.7.7.4 | Klebsiella_michiganensis_M1__.RAST.CDS.5567 or Klebsiella_michiganensis_M1__.RAST.CDS.5566 | -
Adenylyl-Sulfate Kinase | 5-adenylyl sulfate(2-) + ATP => ADP + H+ + Phosphoadenosine phosphosulfate | cytoplasm | 2.7.1.25 | Klebsiella_michiganensis_M1__.RAST.CDS.5565 | -
Thymidine Kinase (ATP:Thymidine) | ATP + Thymidine => ADP + dTMP + H+ | cytoplasm | 2.7.1.145, 2.7.1.21 | Klebsiella_michiganensis_M1__.RAST.CDS.4376 | -
Adenylosuccinate Synthase | L-aspartate + GTP + IMP => N6-(1,2-Dicarboxyethyl)-AMP + GDP + 2 H+ + phosphate | cytoplasm | 6.3.4.4 | Klebsiella_michiganensis_M1__.RAST.CDS.1534 | -
ITPcytidine 5-phosphotransferase | Cytidine + ITP(3-) => CMP + H+ + IDP(3-) | cytoplasm | 2.7.4.14 | Klebsiella_michiganensis_M1__.RAST.CDS.2941 | -
Nucleoside-Diphosphate Kinase (ATP:IDP) | ATP + IDP(3-) <=> ADP + ITP(3-) | cytoplasm | 2.7.4.6 | Klebsiella_michiganensis_M1__.RAST.CDS.5222 | -
Guanylate Kinase (GMP:ATP) | ATP + GMP <=> ADP + GDP | cytoplasm | 2.7.4.8 | Klebsiella_michiganensis_M1__.RAST.CDS.1463 or Klebsiella_michiganensis_M1__.RAST.CDS.922 | -
GMP Reductase | GMP + 2 H+ + NADPH => IMP + NADP+ + Ammonium | cytoplasm | 1.7.1.7 | Klebsiella_michiganensis_M1__.RAST.CDS.1973 | -
IMP Dehydrogenase | H2O + IMP + NAD+ => H+ + NADH + Xanthosine 5-phosphate | cytoplasm | 1.1.1.205 | Klebsiella_michiganensis_M1__.RAST.CDS.5207 | -
GMP Synthase | ATP + L-glutamine + H2O + Xanthosine 5-phosphate => AMP + L-glutamate + GMP + 2 H+ + Diphosphate | cytoplasm | 6.3.5.2 | Klebsiella_michiganensis_M1__.RAST.CDS.5206 | -
5-Nucleotidase (GMP) | GMP + H2O => Guanosine + phosphate | cytoplasm | 3.1.3.5 | Klebsiella_michiganensis_M1__.RAST.CDS.2400 | -
Guanosine ribohydrolase | Guanosine + H2O => Guanine + D-ribose | cytoplasm | 3.2.2.1 | Klebsiella_michiganensis_M1__.RAST.CDS.1878 or Klebsiella_michiganensis_M1__.RAST.CDS.3705 | -
guanosine kinase | ATP + Guanosine => ADP + GMP + H+ | cytoplasm | 2.7.1.73 | Klebsiella_michiganensis_M1__.RAST.CDS.2397 | -
5-Nucleotidase (XMP) | H2O + Xanthosine 5-phosphate => phosphate + xanthosine | cytoplasm | 3.1.3.5 | Klebsiella_michiganensis_M1__.RAST.CDS.2400 | -
Xanthosine hydrolase | H2O + xanthosine => D-ribose + Xanthine | cytoplasm | 3.2.2.8 | Klebsiella_michiganensis_M1__.RAST.CDS.3705 or Klebsiella_michiganensis_M1__.RAST.CDS.1878 | -

Genes: Klebsiella_michiganensis_M1__.RAST.CDS.1567, Klebsiella_michiganensis_M1__.RAST.CDS.4854, Klebsiella_michiganensis_M1__.RAST.CDS.2395, Klebsiella_michiganensis_M1__.RAST.CDS.341, Klebsiella_michiganensis_M1__.RAST.CDS.1270, Klebsiella_michiganensis_M1__.RAST.CDS.968, Klebsiella_michiganensis_M1__.RAST.CDS.326, Klebsiella_michiganensis_M1__.RAST.CDS.5565, Klebsiella_michiganensis_M1__.RAST.CDS.1534, Klebsiella_michiganensis_M1__.RAST.CDS.4642, Klebsiella_michiganensis_M1__.RAST.CDS.1908, Klebsiella_michiganensis_M1__.RAST.CDS.1569, Klebsiella_michiganensis_M1__.RAST.CDS.5589, Klebsiella_michiganensis_M1__.RAST.CDS.3296, Klebsiella_michiganensis_M1__.RAST.CDS.3021, Klebsiella_michiganensis_M1__.RAST.CDS.4782, Klebsiella_michiganensis_M1__.RAST.CDS.2941, Klebsiella_michiganensis_M1__.RAST.CDS.4148, Klebsiella_michiganensis_M1__.RAST.CDS.4781, Klebsiella_michiganensis_M1__.RAST.CDS.922, Klebsiella_michiganensis_M1__.RAST.CDS.1463, Klebsiella_michiganensis_M1__.RAST.CDS.3220, Klebsiella_michiganensis_M1__.RAST.CDS.4376, Klebsiella_michiganensis_M1__.RAST.CDS.3295, Klebsiella_michiganensis_M1__.RAST.CDS.1832, Klebsiella_michiganensis_M1__.RAST.CDS.1973, Klebsiella_michiganensis_M1__.RAST.CDS.5206, Klebsiella_michiganensis_M1__.RAST.CDS.1878, Klebsiella_michiganensis_M1__.RAST.CDS.3705, Klebsiella_michiganensis_M1__.RAST.CDS.2397, Klebsiella_michiganensis_M1__.RAST.CDS.1249, Klebsiella_michiganensis_M1__.RAST.CDS.4440, Klebsiella_michiganensis_M1__.RAST.CDS.4439, Klebsiella_michiganensis_M1__.RAST.CDS.5207, Klebsiella_michiganensis_M1__.RAST.CDS.5222, Klebsiella_michiganensis_M1__.RAST.CDS.2400, Klebsiella_michiganensis_M1__.RAST.CDS.2057, Klebsiella_michiganensis_M1__.RAST.CDS.924, Klebsiella_michiganensis_M1__.RAST.CDS.5118, Klebsiella_michiganensis_M1__.RAST.CDS.4980, Klebsiella_michiganensis_M1__.RAST.CDS.5432, Klebsiella_michiganensis_M1__.RAST.CDS.5433, Klebsiella_michiganensis_M1__.RAST.CDS.5431, Klebsiella_michiganensis_M1__.RAST.CDS.4979, Klebsiella_michiganensis_M1__.RAST.CDS.1608, Klebsiella_michiganensis_M1__.RAST.CDS.5567, Klebsiella_michiganensis_M1__.RAST.CDS.5566, Klebsiella_michiganensis_M1__.RAST.CDS.13